Lamb2
Organism: Rattus norvegicus
Protein name: Laminin subunit beta-2

Receptors in cell-cell communication lists:
Dag1: listed by ConnectomeDB2025; inferred from the human pair; PMID 16709410, 7925941
Itga6: listed by ConnectomeDB2025; inferred from the human pair; PMID 16413178, 7721947
Itga7 (Integrin alpha-7): listed by ConnectomeDB2025; inferred from the human pair; PMID 16413178
Itgb1 (Integrin beta-1): listed by ConnectomeDB2025; inferred from the human pair; PMID 16413178
Itgb4 (Integrin beta-4): listed by ConnectomeDB2025; inferred from the human pair; PMID 16413178, 7721947
Rpsa (Small ribosomal subunit protein uS2): listed by ConnectomeDB2025; inferred from the human pair; PMID 2970671